# Caffeine metabolism - Seriola lalandi dorsalis (Yellowtail amberjack)
KEGG pathway slal00232
Organism: Seriola lalandi dorsalis (Yellowtail amberjack) (Eukaryotes > Animals > Fishes > other Teleostei)
The steps and any description are KEGG's general ones. This genome's genes are matched to them by orthology.
Class: Metabolism > Biosynthesis of other secondary metabolites

## Reactions
1-Methylxanthine => 1-Methyluric acid. 1-Methylxanthine + H2O + Oxygen <=> 1-Methyluric acid + Hydrogen peroxide (R07942, EC 1.17.3.2). Catalysed by xanthine dehydrogenase/oxidase: xdh (111646897).
1,3,7-Trimethyluric acid => 3,6,8-Trimethylallantoin. 1,3,7-Trimethyluric acid + Oxygen + 2 H2O <=> 3,6,8-Trimethylallantoin + CO2 + Hydrogen peroxide (R07981, EC 1.7.3.3). Catalysed by urate oxidase: uox (111658501).
1,7-Dimethylxanthine <=> 5-Acetylamino-6-formylamino-3-methyluracil (R07940, EC 2.3.1.5). Catalysed by arylamine N-acetyltransferase: 111672246, 111672358.
1,7-Dimethylxanthine => 1,7-Dimethyluric acid. 1,7-Dimethylxanthine + Oxygen + H2O <=> 1,7-Dimethyluric acid + Hydrogen peroxide (R07977, EC 1.17.3.2). Catalysed by xanthine dehydrogenase/oxidase: xdh.
Theobromine => 3,7-Dimethyluric acid. Theobromine + H2O + Oxygen <=> 3,7-Dimethyluric acid + Hydrogen peroxide (R07978, EC 1.17.3.2). Catalysed by xanthine dehydrogenase/oxidase: xdh.
7-Methylxanthine => 7-Methyluric acid. 7-Methylxanthine + Oxygen + H2O <=> 7-Methyluric acid + Hydrogen peroxide (R07979, EC 1.17.3.2). Catalysed by xanthine dehydrogenase/oxidase: xdh.
